Organism: Corynebacterium renale. Proteins placed by automatic annotation (unreviewed entries).

Other members. Genes: ATK06_1363 (A0A2A9DQS7)

Pathway: mycobactin biosynthesis (siderophore biosynthesis) in Corynebacterium renale.
